7-cyano-7-deazaguanine biosynthesis in Salinimonas iocasae

Class: Purine metabolism. Proteins placed by automatic annotation (unreviewed entries).

Member: 6-carboxytetrahydropterin synthase (EC 4.1.2.50). Genes: FBQ74_08595 (A0A5B7YE97)
  7,8-dihydroneopterin 3'-triphosphate + H2O = 6-carboxy-5,6,7,8-tetrahydropterin + triphosphate + acetaldehyde + 2 H(+) [RHEA:27966]
Member: 7-carboxy-7-deazaguanine synthase (EC 4.3.99.3). Genes: queE (FBQ74_11910, A0A5B7YI29)
  6-carboxy-5,6,7,8-tetrahydropterin + H(+) = 7-carboxy-7-carbaguanine + NH4(+) [RHEA:27974]
Member: 7-cyano-7-deazaguanine synthase (EC 6.3.4.20). Genes: queC (FBQ74_11915, A0A5B7YFT2)
  7-carboxy-7-carbaguanine + NH4(+) + 2 ATP = 7-cyano-7-carbaguanine + 2 AMP + 2 diphosphate + 2 H(+) [RHEA:27982]
